Organism: Vespula germanica. Proteins placed by automatic annotation (unreviewed entries).

Member: molybdopterin synthase (EC 2.8.1.12). Genes: Mocs2 (HZH68_007799, A0A834K4F0)
  2 [molybdopterin-synthase sulfur-carrier protein]-C-terminal-Gly-aminoethanethioate + cyclic pyranopterin phosphate + H2O = molybdopterin + 2 [molybdopterin-synthase sulfur-carrier protein]-C-terminal Gly-Gly + 2 H(+) [RHEA:26333]
Member: molybdopterin molybdotransferase (EC 2.10.1.1); molybdopterin adenylyltransferase (EC 2.7.7.75). Genes: HZH68_004853 (A0A834KR20)
  adenylyl-molybdopterin + molybdate = Mo-molybdopterin + AMP + H(+) [RHEA:35047]
  molybdopterin + ATP + H(+) = adenylyl-molybdopterin + diphosphate [RHEA:31331]
Member: cyclic pyranopterin monophosphate synthase (EC 4.6.1.17); GTP 3',8-cyclase (EC 4.1.99.22). Genes: HZH68_010785 (A0A834JT55)
  (8S)-3',8-cyclo-7,8-dihydroguanosine 5'-triphosphate = cyclic pyranopterin phosphate + diphosphate [RHEA:49580]
  GTP + AH2 + S-adenosyl-L-methionine = (8S)-3',8-cyclo-7,8-dihydroguanosine 5'-triphosphate + 5'-deoxyadenosine + L-methionine + A + H(+) [RHEA:49576]

Pathway: molybdopterin biosynthesis (cofactor biosynthesis) in Vespula germanica.
